EMBL GEMs Capnocytophaga canis CcD38: NAD Metabolism
Organism: Capnocytophaga canis CcD38
6 reactions and 5 genes.
The model file names no subsystems; reactions are grouped by the subsystem or pathway that their identifiers have in BiGG, VMH, KEGG or MetaCyc, so a group may be only a fragment of its pathway.

reaction | equation | compartment | EC | gene rule | PMID
NADS2: Nicotinate-mononucleotide adenylyltransferase | ATP + Deamino-NAD+ + L-Glutamine + H2O → AMP + L-Glutamate + H+ + NAD+ + Diphosphate | cytosol | 6.3.5.1 | WP_042006356.1 | -
NMNHYD: Nicotinamide ribonucleotide phosphohydrolase | H2O + NMN → Phosphate + N Ribosylnicotinamide C11H15N2O5 | cytosol | 3.1.3.5 | surE or WP_042343013.1 | -
PNP: Purine nucleoside phosphorylase | Phosphate + N Ribosylnicotinamide C11H15N2O5 ⇌ H+ + Nicotinamide + Alpha-D-Ribose 1-phosphate | cytosol | 2.4.2.1 | ACF3OB_RS01820 or ACF3OB_RS08845 | -
NP1: Nucleotide phosphatase | H+ + Nicotinate + Alpha-D-Ribose 1-phosphate → Phosphate + Nicotinate D-ribonucleoside | cytosol | 2.4.2.1 | ACF3OB_RS01820 | -
NICRNS: Nicotinate D-ribonucleotide synthase (ATP) | ATP + Nicotinate D-ribonucleoside → ADP + H+ + Nicotinate D-ribonucleotide | cytosol | 2.7.1.173 | WP_042343013.1 | -
NT5C: 5'-nucleotidase | H2O + Nicotinate D-ribonucleotide → Phosphate + Nicotinate D-ribonucleoside | cytosol | 3.1.3.5 | surE or WP_042343013.1 | -

Genes: WP_042006356.1, WP_042343013.1, surE, ACF3OB_RS01820, ACF3OB_RS08845